One subsystem of EMBL GEMs Deefgea rivuli DSM 18356, a genome-scale metabolic model of Deefgea rivuli DSM 18356: 3 reactions and 3 genes.
The model file names no subsystems; reactions are grouped by the subsystem or pathway that their identifiers have in BiGG, VMH, KEGG or MetaCyc, so a group may be only a fragment of its pathway.

reaction | equation | compartment | EC | gene rule | PMID
Pyruvate carboxylase | ATP + Bicarbonate + Pyruvate → ADP + H+ + Oxaloacetate + Phosphate | cytosol | 6.4.1.1 | WP_027469131.1 | -
Pyruvate dehydrogenase (dihydrolipoamide dehydrogenase) reversible | NAD+ + Dihydrolipoamide → H+ + NADH + Lipoamide | cytosol | 1.8.1.4 | WP_027467339.1 | -
Oxoglutarate dehydrogenase (lipoamide) | 2-Oxoglutarate + H+ + Lipoamide ⇌ CO2 + S Succinyldihydrolipoamide | cytosol | 1.2.4.2 | WP_027467337.1 | -

Subsystem: TCA cycle